# Phytohormone action > salicylic acid > perception and signal transduction > receptor protein (NPR3/4)

Organism: Hordeum vulgare
Source: MapMan bin assignment (PLAZA 5.0)

Genes assigned to this bin (2):
- Horvu_MOREX_4H01G019200
- Horvu_MOREX_3H01G449700

Identifier: 11.8.2.1
Parent bin: Phytohormone action > salicylic acid > perception and signal transduction
